Pathway: Protein export - Cucurbita pepo subsp. pepo (vegetable marrow)
KEGG pathway cpep03060
Organism: Cucurbita pepo subsp. pepo (vegetable marrow) (Eukaryotes > Plants > Eudicots > Cucumber family)
Projected from a reference pathway through KEGG orthologs, so not all of it need apply to this organism.
Class: Genetic Information Processing > Folding, sorting and degradation

Genes:
111778362: mitochondrial inner membrane protein OXA1-like [K03217]
ALB3 (111787137): inner membrane protein PPF-1, chloroplastic isoform X1 [K03217]
111799144: ALBINO3-like protein 1, chloroplastic [K03217]
111804909: ALBINO3-like protein 1, chloroplastic isoform X1 [K03217]
111810226: mitochondrial inner membrane protein OXA1-like isoform X1 [K03217]
AGY1 (111801717): protein translocase subunit SecA, chloroplastic [K03070; EC 7.4.2.8]
SECA2 (111810277): protein translocase subunit SECA2, chloroplastic [K03070; EC 7.4.2.8]
111788010: signal recognition particle 54 kDa protein 2 isoform X1 [K03106; EC 3.6.5.4]
CPSRP54 (111804291): signal recognition particle 54 kDa protein, chloroplastic [K03106; EC 3.6.5.4]
111791755: signal recognition particle 54 kDa protein 2-like [K03106; EC 3.6.5.4]
CPFTSY (111800933): cell division protein FtsY homolog, chloroplastic [K03110]
SCY1 (111792578): preprotein translocase subunit SCY1, chloroplastic [K10956]
111802458: protein transport protein Sec61 subunit alpha-like [K10956]
111809907: protein transport protein Sec61 subunit alpha-like [K10956]
111796044: protein transport protein Sec61 subunit beta [K09481]
111789882: protein transport protein Sec61 subunit beta-like [K09481]
111801224: protein transport protein Sec61 subunit beta-like [K09481]
111782914: protein transport protein Sec61 subunit gamma [K07342]
111789872: protein transport protein Sec61 subunit gamma-like [K07342]
111802606: protein transport protein Sec61 subunit gamma [K07342]
111780532: uncharacterized protein LOC111780532 [K12275]
111793001: uncharacterized protein LOC111793001 [K12275]
111801763: dnaJ protein ERDJ2A-like [K09540]
111810156: dnaJ protein ERDJ2A-like [K09540]
111808706: luminal-binding protein 5 [K09490; EC 5.6.1.10]
111795968: luminal-binding protein [K09490; EC 5.6.1.10]
111811465: signal recognition particle 9 kDa protein-like [K03109]
111795440: signal recognition particle 9 kDa protein [K03109]
111782679: signal recognition particle 14 kDa protein-like [K03104]
111801433: signal recognition particle 14 kDa protein-like [K03104]
111801687: signal recognition particle subunit SRP72-like [K03108]
111780348: signal recognition particle subunit SRP68-like isoform X1 [K03107]
111793926: signal recognition particle subunit SRP68-like isoform X1 [K03107]
111789713: signal recognition particle 19 kDa protein [K03105]
111798597: signal recognition particle receptor subunit alpha-like [K13431]
111805779: signal recognition particle receptor subunit alpha-like [K13431]
111802554: signal recognition particle receptor subunit beta-like [K12272]
111802381: signal recognition particle receptor subunit beta-like [K12272]
111778718: ATPase ARSA2-like [K01551; EC 7.3.2.7, 7.3.-.-]
111806686: ATPase ARSA2 [K01551; EC 7.3.2.7, 7.3.-.-]
111801925: ATPase ARSA1-like [K01551; EC 7.3.2.7, 7.3.-.-]
111778618: Golgi to ER traffic protein 4 homolog [K23387]
111786856: Golgi to ER traffic protein 4 homolog [K23387]
111798029: large proline-rich protein bag6-B-like [K23390]
111804857: large proline-rich protein bag6-B isoform X1 [K23390]
TPR8 (111788909): small glutamine-rich tetratricopeptide repeat-containing protein 2 [K16365]
111797233: small glutamine-rich tetratricopeptide repeat-containing protein 2-like [K16365]
111809975: uncharacterized protein LOC111809975 [K22384]
111800404: uncharacterized protein LOC111800404 [K22384]
111786024: transmembrane protein 208 homolog [K27164]
111784884: transmembrane protein 208 homolog [K27164]
111798087: transmembrane protein 208 homolog [K27164]
111792119: sec-independent protein translocase protein TATA, chloroplastic [K03116]
APG2 (111800109): sec-independent protein translocase protein TATC, chloroplastic [K03118]
111780380: chloroplast processing peptidase-like [K03100; EC 3.4.21.89]
111797612: thylakoidal processing peptidase 1, chloroplastic-like [K03100; EC 3.4.21.89]
111792290: chloroplast processing peptidase-like [K03100; EC 3.4.21.89]
111798500: thylakoidal processing peptidase 1, chloroplastic-like [K03100; EC 3.4.21.89]
111802635: chloroplast processing peptidase-like isoform X1 [K03100; EC 3.4.21.89]
111801961: probable signal peptidase complex subunit 1 [K12946; EC 3.4.-.-]
111808222: probable signal peptidase complex subunit 1 [K12946; EC 3.4.-.-]
111791992: probable signal peptidase complex subunit 2 [K12947; EC 3.4.-.-]
111804814: probable signal peptidase complex subunit 2 [K12947; EC 3.4.-.-]
111785119: signal peptidase complex subunit 3B-like [K12948; EC 3.4.-.-]
111785123: signal peptidase complex subunit 3B-like [K12948; EC 3.4.-.-]
111779641: signal peptidase complex subunit 3B-like [K12948; EC 3.4.-.-]
111805149: signal peptidase complex subunit 3B [K12948; EC 3.4.-.-]
111798951: signal peptidase complex subunit 3B-like [K12948; EC 3.4.-.-]
111788521: signal peptidase complex catalytic subunit SEC11A-like [K13280; EC 3.4.21.89]
111805972: signal peptidase complex catalytic subunit SEC11C-like [K13280; EC 3.4.21.89]
111798115: signal peptidase complex catalytic subunit SEC11C-like [K13280; EC 3.4.21.89]
111807211: signal peptidase complex catalytic subunit SEC11A-like [K13280; EC 3.4.21.89]
111781232: mitochondrial inner membrane protease subunit 1-like [K09647; EC 3.4.21.-]
111781712: mitochondrial inner membrane protease subunit 1-like [K09647; EC 3.4.21.-]
111810189: mitochondrial inner membrane protease subunit 1 [K09647; EC 3.4.21.-]
111799640: mitochondrial inner membrane protease subunit 2 [K09648; EC 3.4.21.-]
